Organism: Agrobacterium oryzihabitans. Proteins placed by automatic annotation (unreviewed entries).

Member: phosphogluconate dehydratase (EC 4.2.1.12). Genes: edd (G3A56_08095, A0A7L5BGI7)
  6-phospho-D-gluconate = 2-dehydro-3-deoxy-6-phospho-D-gluconate + H2O [RHEA:17277]

Pathway: Entner-Doudoroff pathway (carbohydrate metabolism) in Agrobacterium oryzihabitans.
